# Protein modification > lipidation > glycophosphatidylinositol (GPI) anchor addition > GPI pre-assembly > mannosyltransferase-I complex > alpha-1,4-mannosyltransferase component PIG-M

Organism: Carica papaya
Source: MapMan bin assignment (PLAZA 5.0)

Genes assigned to this bin (1):
- Cpa.g.sc9.382

Identifier: 18.3.4.1.3.1
Parent bin: Protein modification > lipidation > glycophosphatidylinositol (GPI) anchor addition > GPI pre-assembly > mannosyltransferase-I complex
